KBase model GCF_000231015.2: Exchange and demand reactions
Organism: Desulfurococcus amylolyticus DSM 16532
60 reactions.

Boundary reactions, extracellular space, leaves the system: CO2; Gly-Gln; Vitamin B12r; Gly-Tyr; Gly-Phe; N2; Amylotriose; ala-L-asp-L; Thyminose; Gly-Leu; Gly-Cys; Thiamin; ala-L-glu-L; L-Isoleucine; Hg2+; gly-glu-L; met-L-ala-L; Maltose; Ala-His; Gly-Met; L-Leucine; Cys-Gly; Maltohexaose; ala-L-Thr-L; D-Ribose; Ala-Gln; Cd2+; L-Valine; Cbl; L-alanylglycine; Ala-Leu; chromate; gly-pro-L; gly-asn-L; gly-asp-L; PPi; Vitamin B12; Pb; Citrate; L-Proline.
Boundary reactions, extracellular space, both ways: Fe2+; Co2+; Mg; Mn2+; Cl-; Zn2+; fe3; D-Glucose; NH3; Na+; Phosphate; Ca2+; K+; O2; H+; H2O; Cu2+; Sulfate.
Boundary reactions, cytosol, leaves the system: glycogen(n-1); Biomass.